Pathway: Histidine metabolism - Vulgatibacter incomptus
KEGG pathway vin00340
Organism: Vulgatibacter incomptus (Prokaryotes > Bacteria > Myxococcota > Vulgatibacter)
Projected from a reference pathway through KEGG orthologs, so not all of it need apply to this organism.
Class: Metabolism > Amino acid metabolism

[Histidine degradation, histidine => N-formiminoglutamate => glutamate (module M00045, partly present)]
1) L-Histidine => Urocanate. L-Histidine <=> Urocanate + Ammonia (R01168, EC 4.3.1.3). Catalysed by histidine ammonia-lyase: AKJ08_0892.
2) Urocanate => 4-Imidazolone-5-propanoate. 4-Imidazolone-5-propanoate <=> Urocanate + H2O (R02914, EC 4.2.1.49). Catalysed by urocanate hydratase: AKJ08_2011.
3) 4-Imidazolone-5-propanoate => N-Formimino-L-glutamate. 4-Imidazolone-5-propanoate + H2O <=> N-Formimino-L-glutamate (R02288, EC 3.5.2.7). Catalysed by imidazolonepropionase: AKJ08_1999.
4) N-Formimino-L-glutamate => N-Formyl-L-glutamate. Reaction R02286. No gene is listed for this step.
5) N-Formyl-L-glutamate => L-Glutamate. Reaction R00525. No gene is listed for this step.

[Ergothioneine biosynthesis, bacteria, histidine => ergothioneine (module M01062, partly present)]
1) L-Glutamate + L-Cysteine => gamma-L-Glutamyl-L-cysteine. ATP + L-Glutamate + L-Cysteine <=> ADP + Orthophosphate + gamma-L-Glutamyl-L-cysteine (R00894, EC 6.3.2.2). Catalysed by glutamate---cysteine ligase: AKJ08_0589.
2) New starting compound: L-Histidine => Hercynine. L-Histidine + 3 S-Adenosyl-L-methionine + H+ <=> Hercynine + 3 S-Adenosyl-L-homocysteine (R01169, EC 2.1.1.44). Catalysed by L-histidine Nalpha-methyltransferase: AKJ08_3635.
3) gamma-L-Glutamyl-L-cysteine + Hercynine => gamma-L-Glutamyl-S-(hercyn-2-yl)-L-cysteine S-oxide. Hercynine + gamma-L-Glutamyl-L-cysteine + Oxygen <=> gamma-L-Glutamyl-S-(hercyn-2-yl)-L-cysteine S-oxide + H2O (R11013, EC 1.14.99.50). Catalysed by gamma-glutamyl hercynylcysteine S-oxide synthase: AKJ08_3637.
4) gamma-L-Glutamyl-S-(hercyn-2-yl)-L-cysteine S-oxide => S-(Hercyn-2-yl)-L-cysteine S-oxide. Reaction R11021. No gene is listed for this step.
5) S-(Hercyn-2-yl)-L-cysteine S-oxide => Ergothioneine. Reaction R11023. No gene is listed for this step.

[Further reactions]
- 3-(Imidazol-4-yl)-2-oxopropyl phosphate <=> L-Histidinol phosphate. L-Histidinol phosphate + 2-Oxoglutarate <=> 3-(Imidazol-4-yl)-2-oxopropyl phosphate + L-Glutamate (R03243, EC 2.6.1.9). Catalysed by histidinol-phosphate aminotransferase: AKJ08_1924.
- Imidazole-4-acetaldehyde => Imidazole-4-acetate. Imidazole-4-acetaldehyde + NAD+ + H2O <=> Imidazole-4-acetate + NADH + H+ (R04065, EC 1.2.1.3). Catalysed by aldehyde dehydrogenase (NAD+): AKJ08_0456.
